Pathway: Amino sugar and nucleotide sugar metabolism - Ketobacter alkanivorans
KEGG pathway kak00520
Organism: Ketobacter alkanivorans (Prokaryotes > Bacteria > other Gammaproteobacteria > Ketobacter)
Derived from the reference map by orthology, which does not show that the pathway is active here.
Class: Metabolism > Glycan biosynthesis and metabolism

UDP-MurNAc biosynthesis, Fru-6P => UDP-MurNAc (module M00995, complete in this genome):
1. D-Fructose 6-phosphate => D-Glucosamine 6-phosphate. L-Glutamine + D-Fructose 6-phosphate <=> L-Glutamate + D-Glucosamine 6-phosphate (R00768, EC 2.6.1.16). Catalysed by glutamine---fructose-6-phosphate transaminase (isomerizing): glmS (Kalk_11920).
2. D-Glucosamine 6-phosphate <=> alpha-D-Glucosamine 1-phosphate. alpha-D-Glucosamine 1-phosphate <=> D-Glucosamine 6-phosphate (R02060, EC 5.4.2.10). Catalysed by phosphoglucosamine mutase: Kalk_06850.
3. alpha-D-Glucosamine 1-phosphate => N-Acetyl-alpha-D-glucosamine 1-phosphate. Acetyl-CoA + alpha-D-Glucosamine 1-phosphate <=> CoA + N-Acetyl-alpha-D-glucosamine 1-phosphate (R05332, EC 2.3.1.157). Catalysed by bifunctional UDP-N-acetylglucosamine pyrophosphorylase / glucosamine-1-phosphate N-acetyltransferase: glmU (Kalk_11915).
4. N-Acetyl-alpha-D-glucosamine 1-phosphate => UDP-N-acetyl-alpha-D-glucosamine. UTP + N-Acetyl-alpha-D-glucosamine 1-phosphate <=> Diphosphate + UDP-N-acetyl-alpha-D-glucosamine (R00416, EC 2.7.7.23). Catalysed by bifunctional UDP-N-acetylglucosamine pyrophosphorylase / glucosamine-1-phosphate N-acetyltransferase: glmU.
5. UDP-N-acetyl-alpha-D-glucosamine => UDP-N-acetyl-3-(1-carboxyvinyl)-D-glucosamine. Phosphoenolpyruvate + UDP-N-acetyl-alpha-D-glucosamine <=> UDP-N-acetyl-3-(1-carboxyvinyl)-D-glucosamine + Orthophosphate (R00660, EC 2.5.1.7). Catalysed by UDP-N-acetylglucosamine 1-carboxyvinyltransferase: murA (Kalk_17250).
6. UDP-N-acetyl-3-(1-carboxyvinyl)-D-glucosamine => UDP-N-acetylmuramate. UDP-N-acetylmuramate + NAD+ <=> UDP-N-acetyl-3-(1-carboxyvinyl)-D-glucosamine + NADH + H+ (R03191, EC 1.3.1.98). Catalysed by UDP-N-acetylmuramate dehydrogenase: Kalk_20255. Alternatively: UDP-N-acetylmuramate + NADP+ <=> UDP-N-acetyl-3-(1-carboxyvinyl)-D-glucosamine + NADPH + H+ (R03192, EC 1.3.1.98). Catalysed by UDP-N-acetylmuramate dehydrogenase: Kalk_20255.

UDP-MurNAc biosynthesis, anhMurNAc => UDP-MurNAc (module M00996, complete in this genome):
1. 1,6-Anhydro-N-acetyl-beta-muramate => N-Acetylmuramic acid 6-phosphate. ATP + 1,6-Anhydro-N-acetyl-beta-muramate + H2O <=> ADP + N-Acetylmuramic acid 6-phosphate (R12755, EC 2.7.1.170). Catalysed by anhydro-N-acetylmuramic acid kinase: Kalk_06545.
2. N-Acetylmuramic acid 6-phosphate => N-Acetylmuramate. N-Acetylmuramic acid 6-phosphate + H2O <=> N-Acetylmuramate + Orthophosphate (R11785, EC 3.1.3.105). Catalysed by N-acetyl-D-muramate 6-phosphate phosphatase: gph (Kalk_03715).
3. N-Acetylmuramate => N-Acetylmuramic acid alpha-1-phosphate. N-Acetylmuramate + ATP <=> N-Acetylmuramic acid alpha-1-phosphate + ADP (R11024, EC 2.7.1.221). Catalysed by N-acetylmuramate 1-kinase: Kalk_15770.
4. N-Acetylmuramic acid alpha-1-phosphate => UDP-N-acetylmuramate. N-Acetylmuramic acid alpha-1-phosphate + UTP <=> UDP-N-acetylmuramate + Diphosphate (R11025, EC 2.7.7.99). Catalysed by N-acetyl-alpha-D-muramate 1-phosphate uridylyltransferase: Kalk_15775.

UDP-Glc biosynthesis, Glc => UDP-Glc (module M00549, complete in this genome):
1. alpha-D-Glucose => alpha-D-Glucose 6-phosphate. ATP + alpha-D-Glucose <=> ADP + alpha-D-Glucose 6-phosphate (R01786, EC 2.7.1.2). Catalysed by glucokinase: Kalk_19745.
2. alpha-D-Glucose 6-phosphate <=> D-Glucose 1-phosphate. D-Glucose 1-phosphate <=> alpha-D-Glucose 6-phosphate (R00959, EC 5.4.2.2). Catalysed by phosphomannomutase / phosphoglucomutase: Kalk_10245.
3. D-Glucose 1-phosphate <=> UDP-glucose. UTP + D-Glucose 1-phosphate <=> Diphosphate + UDP-glucose (R00289, EC 2.7.7.9). Catalysed by UTP--glucose-1-phosphate uridylyltransferase: galU (Kalk_00280).

UDP-GlcA/GalA biosynthesis, UDP-Glc => UDP-GlcA => UDP-GalA (module M00999, complete in this genome):
1. UDP-glucose => UDP-glucuronate. UDP-glucose + H2O + 2 NAD+ <=> UDP-glucuronate + 2 NADH + 2 H+ (R00286, EC 1.1.1.22). Catalysed by UDPglucose 6-dehydrogenase: Kalk_13900.
2. UDP-glucuronate <=> UDP-D-galacturonate (R01385, EC 5.1.3.6). Catalysed by UDP-glucuronate 4-epimerase: Kalk_03465.

Further reactions:
* D-Mannose 6-phosphate <=> D-Mannose 1-phosphate (R01818, EC 5.4.2.8). Catalysed by phosphomannomutase: Kalk_13040; phosphomannomutase / phosphoglucomutase: Kalk_10245.
* UDP-glucose <=> UDP-alpha-D-galactose (R00291, EC 5.1.3.2). Catalysed by UDP-glucose 4-epimerase: galE (Kalk_00295), Kalk_16890.
* N-Acetyl-D-glucosamine => N-Acetyl-alpha-D-glucosamine 1-phosphate. N-Acetyl-D-glucosamine + ATP <=> N-Acetyl-alpha-D-glucosamine 1-phosphate + ADP (R08968, EC 2.7.1.162, 2.7.1.-). Catalysed by N-acetylmuramate 1-kinase: Kalk_15770.
* Chitobiose => N-Acetyl-D-glucosamine. Chitobiose + H2O <=> 2 N-Acetyl-D-glucosamine (R00022, EC 3.2.1.52). Catalysed by beta-N-acetylhexosaminidase: Kalk_03010.
* alpha-D-Glucose 6-phosphate <=> beta-D-Fructose 6-phosphate (R02740, EC 5.3.1.9). Catalysed by glucose-6-phosphate isomerase: Kalk_00285, Kalk_19775.
* alpha-D-Glucose 6-phosphate <=> D-Fructose 6-phosphate (R13199, EC 5.3.1.9). Catalysed by glucose-6-phosphate isomerase: Kalk_00285, Kalk_19775.
* D-Glucose 1-phosphate <=> ADP-glucose. ATP + D-Glucose 1-phosphate <=> Diphosphate + ADP-glucose (R00948, EC 2.7.7.27). Catalysed by glucose-1-phosphate adenylyltransferase: glgC (Kalk_19765).

Modules complete in this genome:
* UDP-Glc biosynthesis, Glc => UDP-Glc (M00549)
* UDP-GlcNAc biosynthesis, prokaryotes, Fru-6P => UDP-GlcNAc (M00909)
* UDP-MurNAc biosynthesis, Fru-6P => UDP-MurNAc (M00995)
* UDP-GlcA/GalA biosynthesis, UDP-Glc => UDP-GlcA => UDP-GalA (M00999)
* UDP-MurNAc biosynthesis, anhMurNAc => UDP-MurNAc (M00996)
